A KEGG organism pathway
Organism: Pseudomonas kielensis (Prokaryotes > Bacteria > other Gammaproteobacteria > Pseudomonas)
The steps and any description are KEGG's general ones. This genome's genes are matched to them by orthology.

[Reactions]
* L-Aspartate => 4-Phospho-L-aspartate. ATP + L-Aspartate <=> ADP + 4-Phospho-L-aspartate (R00480, EC 2.7.2.4). Catalysed by aspartate kinase: Q1W70_03820.
* Sulfate => Adenylyl sulfate. ATP + Sulfate <=> Diphosphate + Adenylyl sulfate (R00529, EC 2.7.7.4). Catalysed by bifunctional enzyme CysN/CysC: cysN (Q1W70_05845); sulfate adenylyltransferase subunit 2: cysD (Q1W70_05850).
* Pyruvate + L-Aspartate 4-semialdehyde => (2S,4S)-4-Hydroxy-2,3,4,5-tetrahydrodipicolinate. L-Aspartate 4-semialdehyde + Pyruvate <=> (2S,4S)-4-Hydroxy-2,3,4,5-tetrahydrodipicolinate + H2O (R10147, EC 4.3.3.7). Catalysed by 4-hydroxy-tetrahydrodipicolinate synthase: dapA (Q1W70_03640), Q1W70_04075.
* (2S,4S)-4-Hydroxy-2,3,4,5-tetrahydrodipicolinate => 2,3,4,5-Tetrahydrodipicolinate. 2,3,4,5-Tetrahydrodipicolinate + NAD+ + H2O <=> (2S,4S)-4-Hydroxy-2,3,4,5-tetrahydrodipicolinate + NADH + H+ (R04198, EC 1.17.1.8). Catalysed by 4-hydroxy-tetrahydrodipicolinate reductase: dapB (Q1W70_06385).
* (2S,4S)-4-Hydroxy-2,3,4,5-tetrahydrodipicolinate => 2,3,4,5-Tetrahydrodipicolinate. 2,3,4,5-Tetrahydrodipicolinate + NADP+ + H2O <=> (2S,4S)-4-Hydroxy-2,3,4,5-tetrahydrodipicolinate + NADPH + H+ (R04199, EC 1.17.1.8). Catalysed by 4-hydroxy-tetrahydrodipicolinate reductase: dapB.
* Tabtoxinine-beta-lactam => N1-Acetyl-tabtoxinine-beta-lactam. Acetyl-CoA + Tabtoxinine-beta-lactam <=> CoA + N1-Acetyl-tabtoxinine-beta-lactam (R10893, EC 2.3.1.-). Catalysed by acetyltransferase: Q1W70_07350.

[Other genes on the map]
* asd (Q1W70_20220): aspartate-semialdehyde dehydrogenase [K00133; EC 1.2.1.11]

This pathway is Monobactam biosynthesis - Pseudomonas kielensis.
KEGG pathway pkj00261
Class: Metabolism > Biosynthesis of other secondary metabolites
